One subsystem of AGORA2 Olegusella massiliensis DSM 101849, a genome-scale metabolic model of Olegusella massiliensis DSM 101849, version 2.01: 4 reactions and 3 genes.
Reactions are grouped by the subsystem they have in other AGORA2 strains.

1. Arogenate dehydrogenase (NAD+), EC 1.3.1.43
   L-Arogenate + NAD+ ⇌ CO2 + NADH + L-tyrosine  (cytoplasm)
   Genes: BN4314_RS07380

2. Arogenate dehydrogenase (NADP+), EC 1.3.1.78
   L-Arogenate + NADP+ ⇌ CO2 + NADPH + L-tyrosine  (cytoplasm)
   Genes: BN4314_RS07380

3. Tyrosine Transaminase, EC 2.6.1.1, 2.6.1.5, 2.6.1.57, 2.6.1.9
   2-Oxoglutarate + L-tyrosine ⇌ 3-(4-hydroxyphenyl)pyruvate + L-glutamate  (cytoplasm)
   Genes: BN4314_RS03705 or BN4314_RS03705 or BN4314_RS03705

4. prephenate dehydrogenase, EC 1.3.1.12
   NAD+ + Prephenate → 3-(4-hydroxyphenyl)pyruvate + CO2 + NADH  (cytoplasm)
   Genes: BN4314_RS07370

Subsystem: Tyrosine metabolism